Type X secretion system in Lysinibacillus sphaericus DSM 28

Genome GCF_002982115.1 (Bacilli); 1 of 6 orthologous groups present.

- ChiX, Type X secretion system peptidoglycan hydrolase component ChiX (COG6078): LS41612_RS04715 (WP_024364940.1, 222 aa), LS41612_RS10585 (WP_024364753.1, 229 aa), LS41612_RS10930 (WP_024364686.1, 221 aa)
Not found in this genome: ChiW (COG6077), ChiY (COG6079), ChiZ (COG6080), LydA (COG6081), ZliS (COG3926)
